L-tryptophan biosynthesis in Streptomyces collinus Tu 365

Class: Amino-acid biosynthesis. Proteins placed by automatic annotation (unreviewed entries).

Sub-pathway: L-tryptophan from chorismate
Step 1 of 5: anthranilate synthase (EC 4.1.3.27). Genes: trpE (B446_10710, S5V1A1)
  chorismate + L-glutamine = anthranilate + pyruvate + L-glutamate + H(+) [RHEA:21732]
Step 2 of 5: anthranilate phosphoribosyltransferase (EC 2.4.2.18). Genes: trpD1 (B446_11240, S5VKW6), trpD2 (B446_23715, S5VUR8)
  N-(5-phospho-beta-D-ribosyl)anthranilate + diphosphate = 5-phospho-alpha-D-ribose 1-diphosphate + anthranilate [RHEA:11768]
Step 3 of 5: phosphoribosylanthranilate isomerase (EC 5.3.1.24); 1-(5-phosphoribosyl)-5-[(5-phosphoribosylamino)methylideneamino]imidazole-4-carboxamide isomerase (EC 5.3.1.16). Genes: priA (B446_10750, S5VEJ9)
  N-(5-phospho-beta-D-ribosyl)anthranilate = 1-(2-carboxyphenylamino)-1-deoxy-D-ribulose 5-phosphate [RHEA:21540]
  1-(5-phospho-beta-D-ribosyl)-5-[(5-phospho-beta-D-ribosylamino)methylideneamino]imidazole-4-carboxamide = 5-[(5-phospho-1-deoxy-D-ribulos-1-ylimino)methylamino]-1-(5-phospho-beta-D-ribosyl)imidazole-4-carboxamide [RHEA:15469]
Step 4 of 5: indole-3-glycerol-phosphate synthase (EC 4.1.1.48). Genes: trpC (B446_10690, S5VKJ4)
  1-(2-carboxyphenylamino)-1-deoxy-D-ribulose 5-phosphate + H(+) = (1S,2R)-1-C-(indol-3-yl)glycerol 3-phosphate + CO2 + H2O [RHEA:23476]
Step 5 of 5: tryptophan synthase (EC 4.2.1.20). Genes: trpB (B446_10680, S5UPI7), trpA (B446_10675, S5VEI6)
  (1S,2R)-1-C-(indol-3-yl)glycerol 3-phosphate + L-serine = D-glyceraldehyde 3-phosphate + L-tryptophan + H2O [RHEA:10532]
